Organism: Brachypodium distachyon
Source: PlantRegMap
Method: promoter motif matches that lie in conserved elements or pass the FunTFBS conservation filter

Targets with a functional binding site (FunTFBS) (55):
Bradi1g22885 Bradi3g17580 Bradi3g36290 Bradi1g50750 Bradi4g10720 Bradi2g53600 Bradi1g54320 Bradi2g41250 Bradi2g48076 Bradi5g15330 Bradi4g08821 Bradi1g46910 Bradi1g31290 Bradi2g41060 Bradi4g03140 Bradi3g15084 Bradi1g27120 Bradi2g13193 Bradi1g36516 Bradi3g30380 Bradi4g23270 Bradi4g32720 Bradi1g14270 Bradi4g42660 Bradi3g04554
Bradi1g57222 Bradi1g49190 Bradi1g32180 Bradi1g46387 Bradi1g70720 Bradi1g26491 Bradi2g00881 Bradi1g49070 Bradi2g35520 Bradi3g02997 Bradi1g74340 Bradi2g23240 Bradi4g22270 Bradi1g57160 Bradi4g00565 Bradi1g17764 Bradi3g12940 Bradi2g53970 Bradi1g29784 Bradi5g18510 Bradi2g25540 Bradi1g22887 Bradi4g13580 Bradi1g01560 Bradi4g22230
Bradi1g08660 Bradi5g03400 Bradi3g06360 Bradi2g53960 Bradi4g12011

Targets with a motif in a conserved element (70):
Bradi1g00412, Bradi1g05747, Bradi1g06960, Bradi1g14460, Bradi1g19750, Bradi1g19906, Bradi1g23287, Bradi1g29056, Bradi1g29720, Bradi1g35150, Bradi1g36010, Bradi1g36860, Bradi1g38790, Bradi1g39223, Bradi1g42301, Bradi1g53590, Bradi1g54050, Bradi1g54370, Bradi1g58252, Bradi1g59715, Bradi1g62857, Bradi1g64810, Bradi1g65010, Bradi1g66317, Bradi1g71590,
Bradi2g01900, Bradi2g05980, Bradi2g07293, Bradi2g08070, Bradi2g11120, Bradi2g11690, Bradi2g12540, Bradi2g13084, Bradi2g19580, Bradi2g20640, Bradi2g22650, Bradi2g25370, Bradi2g26000, Bradi2g42920, Bradi2g42923, Bradi2g55270, Bradi2g57817, Bradi3g01583, Bradi3g09690, Bradi3g15638, Bradi3g15900, Bradi3g17045, Bradi3g19044, Bradi3g35370, Bradi3g39056,
Bradi3g51447, Bradi3g53870, Bradi4g01760, Bradi4g02140, Bradi4g05630, Bradi4g13360, Bradi4g17182, Bradi4g17766, Bradi4g18180, Bradi4g23330, Bradi4g27030, Bradi4g38760, Bradi4g42410, Bradi5g01855, Bradi5g12227, Bradi5g13944, Bradi5g13947, Bradi5g18377, Bradi5g23864, Bradi5g27610

Regulon: Bradi1g55710 targets
